Ribosome 50S subunit in Desulfurella acetivorans A63

Genome GCA_000517565.1 (Campylobacterota); 33 of 33 orthologous groups present.

- RplA, Ribosomal protein L1 (COG0081): DESACE_01790 (AHF96677.1, 229 aa)
- RplB, Ribosomal protein L2 (COG0090): DESACE_01855 (AHF96690.1, 273 aa)
- RplC, Ribosomal protein L3 (COG0087): DESACE_01840 (AHF96687.1, 209 aa)
- RplD, Ribosomal protein L4 (COG0088): DESACE_01845 (AHF96688.1, 208 aa)
- RplE, Ribosomal protein L5 (COG0094): DESACE_01900 (AHF96699.1, 181 aa)
- RplF, Ribosomal protein L6P/L9E (COG0097): DESACE_01915 (AHF96702.1, 182 aa)
- RplI, Ribosomal protein L9 (COG0359): DESACE_00595 (AHF96518.1, 150 aa)
- RplJ, Ribosomal protein L10 (COG0244): DESACE_01795 (AHF96678.1, 172 aa)
- RplK, Ribosomal protein L11 (COG0080): DESACE_01785 (AHF96676.1, 143 aa)
- RplL, Ribosomal protein L7/L12 (COG0222): DESACE_01800 (AHF96679.1, 128 aa)
- RplM, Ribosomal protein L13 (COG0102): DESACE_01615 (AHF96656.1, 144 aa)
- RplN, Ribosomal protein L14 (COG0093): DESACE_01890 (AHF96697.1, 122 aa)
- RplO, Ribosomal protein L15 (COG0200): DESACE_01935 (AHF96706.1, 144 aa)
- RplP, Ribosomal protein L16/L10AE (COG0197): DESACE_01875 (AHF96694.1, 140 aa)
- RplQ, Ribosomal protein L17 (COG0203): DESACE_01985 (AHF96716.1, 116 aa)
- RplR, Ribosomal protein L18 (COG0256): DESACE_01920 (AHF96703.1, 121 aa)
- RplS, Ribosomal protein L19 (COG0335): DESACE_09635 (AHF97629.1, 115 aa)
- RplT, Ribosomal protein L20 (COG0292): DESACE_02305 (AHF96770.1, 114 aa)
- RplU, Ribosomal protein L21 (COG0261): DESACE_07275 (AHF97351.1, 99 aa)
- RplV, Ribosomal protein L22 (COG0091): DESACE_01865 (AHF96692.1, 116 aa)
- RplW, Ribosomal protein L23 (COG0089): DESACE_01850 (AHF96689.1, 92 aa)
- RplX, Ribosomal protein L24 (COG0198): DESACE_01895 (AHF96698.1, 103 aa)
- RplY, Ribosomal protein L25 (general stress protein Ctc) (COG1825): DESACE_00520 (AHF97670.1, 190 aa)
- RpmA, Ribosomal protein L27 (COG0211): DESACE_07280 (AHF97352.1, 82 aa)
- RpmB, Ribosomal protein L28 (COG0227): DESACE_06990 (AHF97322.1, 63 aa)
- RpmC, Ribosomal protein L29 (COG0255): DESACE_01880 (AHF96695.1, 64 aa)
- RpmD, Ribosomal protein L30/L7E (COG1841): DESACE_01930 (AHF96705.1, 59 aa)
- RpmE, Ribosomal protein L31 (COG0254): DESACE_02360 (AHF96778.1, 66 aa)
- RpmF, Ribosomal protein L32 (COG0333): DESACE_05530 (AHF97151.1, 59 aa)
- RpmG, Ribosomal protein L33 (COG0267): DESACE_01765 (AHF96673.1, 49 aa)
- RpmH, Ribosomal protein L34 (COG0230): DESACE_09470 (AHF97605.1, 44 aa)
- RpmI, Ribosomal protein L35 (COG0291): DESACE_02300 (AHF96769.1, 70 aa)
- RpmJ, Ribosomal protein L36 (COG0257): DESACE_01960 (AHF96711.1, 37 aa)
